Organism: Coffea canephora
Source: MapMan bin assignment (PLAZA 5.0)

Genes assigned to this bin (2):
- Cc09_g03900
- Cc02_g04300

MapMan bin: RNA processing > pre-mRNA splicing > U2-type-intron-specific major spliceosome > U1 small nuclear ribonucleoprotein particle (snRNP) > accessory protein activities > pre-mRNA-processing protein (LUC7)
Identifier: 16.2.1.1.5.2
Parent bin: RNA processing > pre-mRNA splicing > U2-type-intron-specific major spliceosome > U1 small nuclear ribonucleoprotein particle (snRNP) > accessory protein activities
